RNA biosynthesis > RNA polymerase I-dependent transcription > TFIf basal transcription factor heterodimer > large subunit
Acer truncatum, MapMan bin assignment (PLAZA 5.0)

Identifier: 15.2.5.2
Parent bin: RNA biosynthesis > RNA polymerase I-dependent transcription > TFIf basal transcription factor heterodimer

Genes assigned to this bin (1):
- Atru.chr1.3808
